A KEGG organism pathway
Organism: Anaerocellum diazotrophicum (Prokaryotes > Bacteria > other Bacillota > Caldicellulosiruptor)
Projected from a reference pathway through KEGG orthologs, so not all of it need apply to this organism.

Reactions:
* beta-D-Glucuronoside => D-Glucuronate. H2O + beta-D-Glucuronoside <=> D-Glucuronate + Alcohol (R01478, EC 3.2.1.31). Catalysed by beta-glucuronidase: CaldiYA01_00880, CaldiYA01_05000, CaldiYA01_22080.
* L-Xylulose 5-phosphate => L-Ribulose 5-phosphate. L-Ribulose 5-phosphate <=> L-Xylulose 5-phosphate (R03244, EC 5.1.3.22). Catalysed by L-ribulose-5-phosphate 3-epimerase: CaldiYA01_01920.
* L-Ribulose 5-phosphate <=> D-Xylulose 5-phosphate (R05850, EC 5.1.3.4). Catalysed by L-ribulose-5-phosphate 4-epimerase: araD (CaldiYA01_03720).
* D-Arabinonate <=> 2-Dehydro-3-deoxy-D-xylonate. D-Arabinonate <=> 2-Dehydro-3-deoxy-D-xylonate + H2O (R03032, EC 4.2.1.5). Catalysed by D-arabinonate dehydratase: CaldiYA01_01450.

Compounds on the reference map, across all species:
Pyruvate; 2-Oxoglutarate; UDP-glucose; Ascorbate; GDP-mannose; myo-Inositol; UDP-glucuronate; D-Glucuronate; D-Arabinose; D-Xylulose 5-phosphate; L-Arabinose; D-Galacturonate; 2,5-Dioxopentanoate; L-Arabinonate; D-Tagaturonate; UDP-D-galacturonate; 3-Dehydro-L-gulonate; D-Arabinono-1,4-lactone; 5-Dehydro-4-deoxy-D-glucarate; 2-Dehydro-3-deoxy-L-arabinonate; L-Gulonate; D-Glucarate; D-Arabinonate; D-Galactarate; L-Gulono-1,4-lactone; Monodehydroascorbate; L-Ribulose 5-phosphate; L-Arabinono-1,4-lactone; L-Galactono-1,4-lactone; 2-Hydroxy-3-oxopropanoate; Threonate; L-Galactose; GDP-L-galactose; D-Glucuronolactone; beta-D-Glucuronoside; 3-Dehydro-L-threonate; L-xylo-Hexulonolactone; L-Xylulose 5-phosphate; 2-Dehydro-3-deoxy-D-xylonate; 2-Dehydro-3-deoxy-D-glucarate; 1-Phospho-alpha-D-galacturonate; (4R,5S)-4,5,6-Trihydroxy-2,3-dioxohexanoate; D-Glucuronate 1-phosphate; L-Xylonate; L-Lyxonate; Dehydroascorbate; Dehydro-D-arabinono-1,4-lactone; 3-Dehydro-L-gulonate 6-phosphate; L-Gulose; L-Gulose 1-phosphate; GDP-L-gulose; beta-L-Galactose 1-phosphate; L-Galactonate; L-Ascorbate 6-phosphate; D-Galactaro-1,5-lactone; D-Galactaro-1,4-lactone; L-Galactono-1,5-lactone

This pathway is Ascorbate and aldarate metabolism - Anaerocellum diazotrophicum.
KEGG pathway cdia00053
Class: Metabolism > Carbohydrate metabolism

Related pathways:
* Citrate cycle (TCA cycle); Pentose and glucuronate interconversions; Fructose and mannose metabolism; Amino sugar and nucleotide sugar metabolism; Glyoxylate and dicarboxylate metabolism
